Pathway: Cysteine and methionine metabolism - Maricurvus nonylphenolicus
KEGG pathway mny00270
Organism: Maricurvus nonylphenolicus (Prokaryotes > Bacteria > other Gammaproteobacteria > Maricurvus)
Projected from a reference pathway through KEGG orthologs, so not all of it need apply to this organism.
Only part of this genome's gene assignments is listed here.
Class: Metabolism > Amino acid metabolism

## Methionine degradation (module M00035, partly present)
(1) L-Methionine => S-Adenosyl-L-methionine. Orthophosphate + Diphosphate + S-Adenosyl-L-methionine <=> ATP + L-Methionine + H2O (R00177, EC 2.5.1.6). Catalysed by S-adenosylmethionine synthetase: metK (R50073_47160).
(2) S-Adenosyl-L-methionine => S-Adenosyl-L-homocysteine. Reaction R04858.
(3) S-Adenosyl-L-homocysteine => L-Homocysteine. S-Adenosyl-L-homocysteine + H2O <=> Adenosine + L-Homocysteine (R00192, EC 3.13.2.1). Catalysed by adenosylhomocysteinase: ahcY (R50073_47170).
(4) L-Serine + L-Homocysteine => L-Cystathionine. Reaction R01290.

## Further reactions
* 5'-Methylthioadenosine => S-Methyl-5-thio-D-ribose 1-phosphate. 5'-Methylthioadenosine + Orthophosphate <=> Adenine + S-Methyl-5-thio-D-ribose 1-phosphate (R01402, EC 2.4.2.28). Catalysed by purine-nucleoside/S-methyl-5'-thioadenosine phosphorylase / adenosine deaminase: pgeF (R50073_05320).
* L-Homocysteine => L-Methionine. 5-Methyltetrahydrofolate + L-Homocysteine <=> Tetrahydrofolate + L-Methionine (R00946, EC 2.1.1.13). Catalysed by 5-methyltetrahydrofolate--homocysteine methyltransferase: metH (R50073_23070).
* L-Serine <=> O-Acetyl-L-serine. L-Serine + Acetyl-CoA <=> O-Acetyl-L-serine + CoA (R00586, EC 2.3.1.30). Catalysed by serine O-acetyltransferase: cysE_1 (R50073_05890), cysE_2 (R50073_44690).
* 5'-Methylthioadenosine => 5'-S-Methyl-5'-thioinosine. 5'-Methylthioadenosine + H2O <=> 5'-S-Methyl-5'-thioinosine + Ammonia (R09660, EC 3.5.4.31). Catalysed by 5-methylthioadenosine/S-adenosylhomocysteine deaminase: R50073_27080.
* S-Inosyl-L-homocysteine => S-Adenosyl-L-homocysteine. S-Adenosyl-L-homocysteine + H2O <=> S-Inosyl-L-homocysteine + Ammonia (R00193, EC 3.5.4.28). Catalysed by 5-methylthioadenosine/S-adenosylhomocysteine deaminase: R50073_27080.
* 2-Oxobutanoate <=> (S)-2-Aminobutanoate. (S)-2-Aminobutanoate + 2-Oxoglutarate <=> 2-Oxobutanoate + L-Glutamate (R10991, EC 2.6.1.42). Catalysed by branched-chain amino acid aminotransferase: ilvE (R50073_46380).
* (S)-2-Aminobutanoate => gamma-L-Glutamyl-L-2-aminobutyrate. ATP + L-Glutamate + (S)-2-Aminobutanoate <=> ADP + Orthophosphate + gamma-L-Glutamyl-L-2-aminobutyrate (R10993, EC 6.3.2.2). Catalysed by glutamate---cysteine ligase: gshA (R50073_01570).
* 3-Sulfino-L-alanine => 3-Sulfinylpyruvate. 3-Sulfino-L-alanine + 2-Oxoglutarate <=> 3-Sulfinylpyruvate + L-Glutamate (R02619, EC 2.6.1.1). Catalysed by aspartate aminotransferase: R50073_34290.
* L-Cysteine <=> Mercaptopyruvate. L-Cysteine + 2-Oxoglutarate <=> Mercaptopyruvate + Glutamate (R00896, EC 2.6.1.1). Catalysed by aspartate aminotransferase: R50073_34290.
* L-Cysteate <=> 3-Sulfopyruvate. L-Cysteate + 2-Oxoglutarate <=> 3-Sulfopyruvate + L-Glutamate (R02433, EC 2.6.1.1). Catalysed by aspartate aminotransferase: R50073_34290.
* L-Serine => Dehydroalanine. L-Serine <=> Dehydroalanine + H2O (R00590, EC 4.3.1.17). Catalysed by L-serine dehydratase: R50073_06430.
* O-Acetyl-L-serine => S-Sulfo-L-cysteine. O-Acetyl-L-serine + Thiosulfate <=> S-Sulfo-L-cysteine + Acetate (R03132, EC 2.5.1.144). Catalysed by S-sulfo-L-cysteine synthase (O-acetyl-L-serine-dependent): cysM (R50073_29620).

## Modules complete in this genome
* Cysteine biosynthesis, serine => cysteine (M00021)
